# alpha-Linolenic acid metabolism - Thalassotalea sp. HSM 43
KEGG pathway tht00592
Organism: Thalassotalea sp. HSM 43 (Prokaryotes > Bacteria > other Gammaproteobacteria > Thalassotalea)
The steps and any description are KEGG's general ones. This genome's genes are matched to them by orthology.
Class: Metabolism > Lipid metabolism

Reactions:
* 3-Oxo-OPC8-CoA => OPC6-CoA. OPC6-CoA + Acetyl-CoA <=> CoA + 3-Oxo-OPC8-CoA (R07891, EC 2.3.1.16). Catalysed by acetyl-CoA acyltransferase: fadA (E2K93_05245), fadI (E2K93_02645).
* 3-Oxo-OPC6-CoA => OPC4-CoA. OPC4-CoA + Acetyl-CoA <=> CoA + 3-Oxo-OPC6-CoA (R07895, EC 2.3.1.16). Catalysed by acetyl-CoA acyltransferase: fadA, fadI.
* 3-Oxo-OPC4-CoA => (+)-7-Isojasmonic acid CoA. (+)-7-Isojasmonic acid CoA + Acetyl-CoA <=> CoA + 3-Oxo-OPC4-CoA (R07899, EC 2.3.1.16). Catalysed by acetyl-CoA acyltransferase: fadA, fadI.
* Phosphatidylcholine => (9Z,12Z,15Z)-Octadecatrienoic acid. Phosphatidylcholine + H2O <=> 1-Acyl-sn-glycero-3-phosphocholine + (9Z,12Z,15Z)-Octadecatrienoic acid (R07859, EC 3.1.1.4). Catalysed by phospholipase A1/A2: E2K93_14310.
* Phosphatidylcholine => (9Z,12Z,15Z)-Octadecatrienoic acid. Phosphatidylcholine + H2O <=> 2-Acyl-sn-glycero-3-phosphocholine + (9Z,12Z,15Z)-Octadecatrienoic acid (R07860, EC 3.1.1.32). Catalysed by phospholipase A1/A2: E2K93_14310.
